Nitrotoluene degradation in unclassified Clostridiales 6 (metagenomic species pangenome msp_1032)
Subsystem of Gut microbiome atlas model msp_1032, a genome-scale metabolic model of unclassified Clostridiales 6 (metagenomic species pangenome msp_1032). It holds 3 reactions.
The model file names no subsystems; reactions are grouped by the subsystem or pathway that their identifiers have in BiGG, VMH, KEGG or MetaCyc, so a group may be only a fragment of its pathway.

1. rxn07804, EC 1.-.-.-
   2 NADPH + 2 H+ + Trinitrotoluene => H2O + 2 NADP + 4-Hydroxylamino-2,6-dinitrotoluene  (cytosol)

2. rxn07807, EC 1.-.-.-
   2 NADH + 2 H+ + Trinitrotoluene => H2O + 2 NAD + 4-Hydroxylamino-2,6-dinitrotoluene  (cytosol)

3. rxn07832, EC 1.-.-.-
   2 NADH + 2 H+ + Trinitrotoluene <=> H2O + 2 NAD + 2-Hydroxylamino-4,6-dinitrotoluene  (cytosol)